MapMan bin: Cytoskeleton organisation
Species: Manihot esculenta
Database: MapMan bin assignment (MapMan store resource 540)
Identifier: 20
Child terms with annotated genes: Cytoskeleton organisation > microtubular network (156); Cytoskeleton organisation > microfilament network (143); Cytoskeleton organisation > actin and tubulin folding (29); Cytoskeleton organisation > nuclear dynamics (17); Cytoskeleton organisation > plastid movement (12); Cytoskeleton organisation > cytoskeleton-plasma membrane-cell wall interface (6); Cytoskeleton organisation > endoplasmic reticulum-cytoskeleton-plasma membrane interface (24)

Cytoskeleton organisation > microtubular network (156):
LOC110600756, LOC110628675, LOC110601927, LOC110624147, LOC110621271, LOC110629138, LOC110609381, LOC110613794, LOC110601744, LOC110626145, LOC110605223, LOC110629884, LOC110620656, LOC110600783, LOC110610122, LOC110610959, LOC110629507, LOC110626511, LOC110610051, LOC110612090, LOC110601882, LOC110601915, LOC110628300, LOC110615101, LOC110601703,
LOC110620231, LOC110615947, LOC110604731, LOC110602321, LOC110614451, manes.14g142900, LOC110611764, LOC110627650, LOC110623136, LOC110624133, LOC110615236, manes.01g004500, LOC110628308, LOC110622191, LOC110614179, LOC110617528, LOC110611789, LOC110612190, LOC110614930, LOC110614941, manes.11g044700, LOC110615215, LOC110613061, LOC110608655, LOC110617685,
LOC110627032, LOC110617699, LOC110621970, LOC110609737, LOC110613453, manes.08g053000, LOC110615136, LOC110620133, LOC110617134, LOC110628388, LOC110626407, LOC110621471, LOC110603830, LOC110622859, LOC110601462, LOC110620403, LOC110606793, LOC110602195, LOC110609342, LOC110623802, LOC110603787, LOC110617204, LOC110610137, LOC110603398, LOC110622377,
LOC110600251, LOC110622431, LOC110603454, LOC110629183, LOC110616506, LOC110629657, LOC110601413, LOC110614924, LOC110622568, LOC110628206, LOC110626512, LOC110627925, LOC110609248, LOC110627419, LOC110619361, LOC110606126, LOC110624033, LOC110620479, manes.s002200, LOC110619055, LOC110605135, LOC110611440, LOC110623058, manes.15g024800, LOC110619444,
LOC110624109, LOC110620773, LOC110621050, LOC110624233, LOC110615530, LOC110614241, LOC110618152, LOC110620523, manes.03g210500, LOC110630175, LOC110611714, LOC110610354, LOC110622395, LOC110622524, LOC110599870, LOC110605193, LOC110622527, LOC110603113, LOC110606605, LOC110601551, LOC110629880, LOC110615550, LOC110614777, LOC110613716, LOC110630182,
LOC110624215, LOC110613847, LOC110612888, LOC110620293, LOC110629920, LOC110610801, LOC110624485, manes.02g097500, LOC110613448, LOC110615507, LOC110620484, manes.18g077400, LOC110610588, LOC110615210, LOC110624469, LOC110630682, LOC110609450, LOC110610420, LOC110622915, LOC110623578, LOC110608779, LOC110624851, LOC110600436, LOC110610251, LOC110616902,
LOC110627938, LOC110605947, LOC110600729, LOC110609500, LOC110602745, LOC110620854

Cytoskeleton organisation > microfilament network (143):
LOC110599766, LOC110600031, LOC110600133, LOC110600140, LOC110600465, LOC110600625, LOC110600923, LOC110601057, LOC110601297, LOC110601426, LOC110601524, LOC110601678, LOC110601860, LOC110601979, LOC110602682, LOC110602813, LOC110602835, LOC110603043, LOC110603406, LOC110603416, LOC110603585, LOC110603781, LOC110603822, LOC110604124, LOC110604185,
LOC110605057, LOC110605331, LOC110605463, LOC110606192, LOC110606990, LOC110608600, LOC110608991, LOC110609131, LOC110609182, LOC110609564, LOC110609568, LOC110609705, LOC110610277, LOC110610349, LOC110610506, LOC110610606, LOC110610698, LOC110611126, LOC110611183, LOC110611214, LOC110611233, LOC110611234, LOC110611544, LOC110611605, LOC110611743,
LOC110612027, LOC110612214, LOC110612307, LOC110612507, LOC110612898, LOC110612995, LOC110613066, LOC110613146, LOC110613286, LOC110614293, LOC110614508, LOC110614597, LOC110614808, LOC110614970, LOC110615003, LOC110615177, LOC110615181, LOC110615253, LOC110615317, LOC110615618, LOC110615645, LOC110615868, LOC110617052, LOC110617136, LOC110617581,
LOC110617630, LOC110617911, LOC110618645, LOC110618652, LOC110618685, LOC110619362, LOC110619768, LOC110619785, LOC110620277, LOC110620406, LOC110620428, LOC110620757, LOC110620785, LOC110620944, LOC110621220, LOC110621761, LOC110621859, LOC110621927, LOC110621943, LOC110621947, LOC110621971, LOC110622265, LOC110622366, LOC110622694, LOC110623039,
LOC110623323, LOC110623501, LOC110623991, LOC110624427, LOC110624447, LOC110624641, LOC110625296, LOC110625335, LOC110626068, LOC110626137, LOC110626920, LOC110627884, LOC110628112, LOC110628114, LOC110628127, LOC110628153, LOC110628165, LOC110628229, LOC110628426, LOC110628496, LOC110628508, LOC110628518, LOC110628967, LOC110629465, LOC110629853,
LOC110629878, LOC110629893, LOC110630201, LOC110630229, LOC110630468, LOC110630889, manes.01g062900, manes.03g009100, manes.03g009200, manes.06g021400, manes.08g174100, manes.09g113400, manes.13g074600, manes.14g025700, manes.14g159100, manes.18g139900, manes.s017700, manes.s086400

Cytoskeleton organisation > actin and tubulin folding (29):
LOC110629861, LOC110620157, LOC110623409, LOC110621959, LOC110627443, LOC110628331, LOC110605954, LOC110611856, LOC110613734, LOC110609803, LOC110631092, LOC110620870, LOC110609636, LOC110615286, LOC110619972, LOC110626813, LOC110627029, LOC110606662, LOC110631133, LOC110608113, LOC110625535, LOC110622627, LOC110610447, LOC110623566, LOC110615688,
LOC110615681, manes.09g021200, LOC110622081, LOC110618800

Cytoskeleton organisation > nuclear dynamics (17):
- LOC110605889 (SUN domain-containing protein 4)
- LOC110609896 (SUN domain-containing protein 5)
- LOC110609927 (WPP domain-interacting tail-anchored protein 1)
- LOC110612144 (protein KAKU4)
- LOC110615543 (WPP domain-interacting protein 1)
- LOC110615786 (SUN domain-containing protein 1)
- LOC110616769 (nuclear matrix constituent protein 1)
- LOC110617286 (WPP domain-interacting tail-anchored protein 2)
- LOC110620445 (protein SINE1)
- LOC110620539 (nuclear envelope-associated protein 2)
- LOC110622661 (nuclear envelope-associated protein 2)
- LOC110623026 (protein SINE1)
- LOC110627485 (protein CROWDED NUCLEI 4)
- LOC110629739 (protein CROWDED NUCLEI 4)
- LOC110630789 (WPP domain-interacting tail-anchored protein 1)
- LOC110631020 (nuclear matrix constituent protein 1)
- manes.02g204500

Cytoskeleton organisation > plastid movement (12):
LOC110603553, LOC110606376, LOC110606526, LOC110608727, LOC110609048, LOC110611283, LOC110612414, LOC110615157, LOC110615320, LOC110615802, LOC110617237, LOC110627419

Cytoskeleton organisation > cytoskeleton-plasma membrane-cell wall interface (6):
- LOC110627860 (UPF0496 protein At2g18630)
- LOC110630283 (UPF0496 protein At2g18630)
- LOC110613572 (protein IQ-DOMAIN 13)
- LOC110626534 (protein IQ-DOMAIN 14)
- LOC110604994 (UPF0496 protein At4g34320)
- LOC110601901 (UPF0496 protein At4g34320)

Cytoskeleton organisation > endoplasmic reticulum-cytoskeleton-plasma membrane interface (24):
- LOC110601174 (vesicle-associated protein 1-2)
- LOC110601834 (protein SRC2)
- LOC110602474 (vesicle-associated protein 4-1)
- LOC110604162 (vesicle-associated protein 4-2)
- LOC110605642 (vesicle-associated protein 4-2)
- LOC110606139 (vesicle-associated protein 2-1)
- LOC110610193 (vesicle-associated protein 1-2)
- LOC110610740 (vesicle-associated protein 4-1)
- LOC110613761 (synaptotagmin-1)
- LOC110615469 (synaptotagmin-2)
- LOC110615618 (protein NETWORKED 3C)
- LOC110615702 (vesicle-associated protein 1-2)
- LOC110615959 (vesicle-associated protein 1-3)
- LOC110616336 (vesicle-associated protein 2-1)
- LOC110618485 (synaptotagmin-3)
- LOC110620212 (vesicle-associated protein 1-3)
- LOC110621062 (vesicle-associated protein 1-2)
- LOC110621425 (protein SRC2)
- LOC110621702 (synaptotagmin-3)
- LOC110621761 (protein NETWORKED 3C)
- LOC110622164 (vesicle-associated protein 2-2)
- LOC110624581 (synaptotagmin-3)
- LOC110627912 (vesicle-associated protein 4-1)
- LOC110629876 (vesicle-associated protein 1-2)
